Citrate cycle (TCA cycle) - Zootoca vivipara (common lizard)
KEGG pathway zvi00020
Organism: Zootoca vivipara (common lizard) (Eukaryotes > Animals > Reptiles > Squamata)
The steps and any description are KEGG's general ones. This genome's genes are matched to them by orthology.
Class: Metabolism > Carbohydrate metabolism

[Citrate cycle, first carbon oxidation, oxaloacetate => 2-oxoglutarate (module M00010, complete in this genome)]
Step 1: Oxaloacetate + Acetyl-CoA <=> Citrate. Citrate + CoA <=> Acetyl-CoA + H2O + Oxaloacetate (R00351, EC 2.3.3.1). Catalysed by citrate synthase: CS (118079532).
Step 2: Citrate <=> Isocitrate. Citrate <=> cis-Aconitate + H2O (R01325, EC 4.2.1.3). Catalysed by aconitate hydratase: ACO2 (118090989), ACO1 (118097521). Then: Isocitrate <=> cis-Aconitate + H2O (R01900, EC 4.2.1.3). Catalysed by aconitate hydratase: ACO2, ACO1. Alternatively: Citrate <=> Isocitrate (R01324, EC 4.2.1.3). Catalysed by aconitate hydratase: ACO2, ACO1.
Step 3: Isocitrate => 2-Oxoglutarate. Isocitrate + NADP+ <=> Oxalosuccinate + NADPH + H+ (R01899, EC 1.1.1.42). Catalysed by isocitrate dehydrogenase: IDH2 (118092697), IDH1 (118096476). Then: Oxalosuccinate <=> 2-Oxoglutarate + CO2 (R00268, EC 1.1.1.42). Catalysed by isocitrate dehydrogenase: IDH2, IDH1. Alternatively: Isocitrate + NADP+ <=> 2-Oxoglutarate + CO2 + NADPH + H+ (R00267, EC 1.1.1.42). Catalysed by isocitrate dehydrogenase: IDH2, IDH1. Alternatively: Isocitrate + NAD+ <=> 2-Oxoglutarate + CO2 + NADH + H+ (R00709, EC 1.1.1.41). Catalysed by isocitrate dehydrogenase (NAD+): IDH3A (118096305), IDH3B (118097160), IDH3G (118097480).

[Pyruvate oxidation, pyruvate => acetyl-CoA (module M00307, complete in this genome)]
Step 1: Pyruvate + Thiamin diphosphate => 2-(alpha-Hydroxyethyl)thiamine diphosphate. Pyruvate + Thiamin diphosphate <=> 2-(alpha-Hydroxyethyl)thiamine diphosphate + CO2 (R00014, EC 1.2.4.1). Catalysed by pyruvate dehydrogenase E1 component subunit alpha: PDHA1 (118085641); pyruvate dehydrogenase E1 component subunit beta: PDHB (118080064).
Step 2: 2-(alpha-Hydroxyethyl)thiamine diphosphate + Enzyme N6-(lipoyl)lysine <=> [Dihydrolipoyllysine-residue acetyltransferase] S-acetyldihydrolipoyllysine + Thiamin diphosphate (R03270, EC 1.2.4.1). Catalysed by pyruvate dehydrogenase E1 component subunit alpha: PDHA1; pyruvate dehydrogenase E1 component subunit beta: PDHB.
Step 3: [Dihydrolipoyllysine-residue acetyltransferase] S-acetyldihydrolipoyllysine <=> Acetyl-CoA + Enzyme N6-(dihydrolipoyl)lysine. Acetyl-CoA + Enzyme N6-(dihydrolipoyl)lysine <=> CoA + [Dihydrolipoyllysine-residue acetyltransferase] S-acetyldihydrolipoyllysine (R02569, EC 2.3.1.12). Catalysed by pyruvate dehydrogenase E2 component (dihydrolipoyllysine-residue acetyltransferase): DLAT (118097072).
  Alternative to steps 1-3: Pyruvate => Acetyl-CoA. Pyruvate + CoA + NAD+ <=> Acetyl-CoA + CO2 + NADH + H+ (R00209, EC 1.2.1.104). Catalysed by pyruvate dehydrogenase E1 component subunit alpha: PDHA1; pyruvate dehydrogenase E1 component subunit beta: PDHB; dihydrolipoyl dehydrogenase: DLD (118090607); pyruvate dehydrogenase E2 component (dihydrolipoyllysine-residue acetyltransferase): DLAT.
Step 4: Enzyme N6-(dihydrolipoyl)lysine <=> Enzyme N6-(lipoyl)lysine. Enzyme N6-(dihydrolipoyl)lysine + NAD+ <=> Enzyme N6-(lipoyl)lysine + NADH + H+ (R07618, EC 1.8.1.4). Catalysed by dihydrolipoyl dehydrogenase: DLD.

[Citrate cycle (TCA cycle, Krebs cycle) (module M00009, partly present)]
Step 1: Acetyl-CoA + Oxaloacetate <=> Citrate. Reaction R00351 (CS), as in step 1 of module M00010.
Step 2: Citrate <=> Isocitrate. Reaction R01325 (ACO2, ACO1), as in step 2 of module M00010. Then: Reaction R01900 (ACO2, ACO1), as in step 2 of module M00010. Alternatively: Reaction R01324 (ACO2, ACO1), as in step 2 of module M00010.
Step 3: Isocitrate => 2-Oxoglutarate. Reaction R01899 (IDH2, IDH1), as in step 3 of module M00010. Then: Reaction R00268 (IDH2, IDH1), as in step 3 of module M00010. Alternatively: Reaction R00267 (IDH2, IDH1), as in step 3 of module M00010. Alternatively: Reaction R00709 (IDH3A, IDH3B, IDH3G), as in step 3 of module M00010.
Step 4: 2-Oxoglutarate + Enzyme N6-(lipoyl)lysine => [Dihydrolipoyllysine-residue succinyltransferase] S-succinyldihydrolipoyllysine. 2-Oxoglutarate + Thiamin diphosphate <=> 3-Carboxy-1-hydroxypropyl-ThPP + CO2 (R00621, EC 1.2.4.2). Catalysed by 2-oxoglutarate dehydrogenase E1 component: OGDHL (118096253), OGDH (118097410). Then: 3-Carboxy-1-hydroxypropyl-ThPP + Enzyme N6-(lipoyl)lysine <=> [Dihydrolipoyllysine-residue succinyltransferase] S-succinyldihydrolipoyllysine + Thiamin diphosphate (R03316, EC 1.2.4.2). Catalysed by 2-oxoglutarate dehydrogenase E1 component: OGDHL, OGDH. Alternatively: 2-Oxoglutarate + Enzyme N6-(lipoyl)lysine <=> [Dihydrolipoyllysine-residue succinyltransferase] S-succinyldihydrolipoyllysine + CO2 (R01700, EC 1.2.4.2). Catalysed by 2-oxoglutarate dehydrogenase E1 component: OGDHL, OGDH.
Step 5: [Dihydrolipoyllysine-residue succinyltransferase] S-succinyldihydrolipoyllysine <=> Succinyl-CoA + Enzyme N6-(dihydrolipoyl)lysine. Succinyl-CoA + Enzyme N6-(dihydrolipoyl)lysine <=> CoA + [Dihydrolipoyllysine-residue succinyltransferase] S-succinyldihydrolipoyllysine (R02570, EC 2.3.1.61). Catalysed by 2-oxoglutarate dehydrogenase E2 component (dihydrolipoamide succinyltransferase): DLST (118081894).
Step 6: Enzyme N6-(dihydrolipoyl)lysine <=> Enzyme N6-(lipoyl)lysine. Reaction R07618 (DLD), as in step 4 of module M00307.
Step 7: Succinyl-CoA <=> Succinate. GTP + Succinate + CoA <=> GDP + Orthophosphate + Succinyl-CoA (R00432, EC 6.2.1.4). Catalysed by succinyl-CoA synthetase alpha subunit: SUCLG1 (118079059); succinyl-CoA synthetase beta subunit: SUCLG2 (118080832), 118092299, 118092320, SUCLA2 (118097288). Alternatively: ITP + Succinate + CoA <=> IDP + Orthophosphate + Succinyl-CoA (R00727, EC 6.2.1.4). Catalysed by succinyl-CoA synthetase alpha subunit: SUCLG1; succinyl-CoA synthetase beta subunit: SUCLG2, 118092299, 118092320, SUCLA2.
Step 8: Succinate <=> Fumarate. Quinone + Succinate <=> Hydroquinone + Fumarate (R02164, EC 1.3.5.1). Catalysed by succinate dehydrogenase (ubiquinone) flavoprotein subunit: SDHA (118094510); succinate dehydrogenase (ubiquinone) iron-sulfur subunit: SDHB (118087687); succinate dehydrogenase (ubiquinone) cytochrome b560 subunit: SDHC (118076333).
Step 9: Fumarate <=> (S)-Malate. (S)-Malate <=> Fumarate + H2O (R01082, EC 4.2.1.2). Catalysed by fumarate hydratase, class II: FH (118095219).
Step 10: (S)-Malate <=> Oxaloacetate. (S)-Malate + NAD+ <=> Oxaloacetate + NADH + H+ (R00342, EC 1.1.1.37). Catalysed by malate dehydrogenase: MDH1 (118082656); malate dehydrogenase: MDH2 (118097150).

[Further reactions]
  Acetyl-CoA + Oxaloacetate <=> Citrate. ATP + Citrate + CoA <=> ADP + Orthophosphate + Acetyl-CoA + Oxaloacetate (R00352, EC 2.3.3.8). Catalysed by ATP citrate (pro-S)-lyase: ACLY (118094376).
  Oxaloacetate => Phosphoenolpyruvate. GTP + Oxaloacetate <=> GDP + Phosphoenolpyruvate + CO2 (R00431, EC 4.1.1.32). Catalysed by phosphoenolpyruvate carboxykinase (GTP): PCK1 (118089287), PCK2 (118094935).
  Oxaloacetate => Phosphoenolpyruvate. ITP + Oxaloacetate <=> IDP + Phosphoenolpyruvate + CO2 (R00726, EC 4.1.1.32). Catalysed by phosphoenolpyruvate carboxykinase (GTP): PCK1, PCK2.
  Pyruvate => Oxaloacetate. ATP + Pyruvate + HCO3- <=> ADP + Orthophosphate + Oxaloacetate (R00344, EC 6.4.1.1). Catalysed by pyruvate carboxylase: PC (118075602).

[Modules complete in this genome]
  Citrate cycle, first carbon oxidation, oxaloacetate => 2-oxoglutarate (M00010)
  Gluconeogenesis, oxaloacetate => fructose-6P (M00003)
  Pyruvate oxidation, pyruvate => acetyl-CoA (M00307)
